AGORA2 Bifidobacterium animalis ERR2221385: Purine catabolism
Organism: Bifidobacterium animalis ERR2221385
5 reactions and 9 genes.

reaction | equation | compartment | EC | gene rule | PMID
5aizc decarboxylase | 5-amino-1-(5-phospho-D-ribosyl)imidazole-4-carboxylate + H+ -> 5-amino-1-(5-phospho-D-ribosyl)imidazole + CO2 | cytosol | 4.1.1.21 | (ERR2221385.contigs.RAST.CDS.1577 and ERR2221385.contigs.RAST.CDS.1578) or ERR2221385.contigs.RAST.CDS.1577 or ERR2221385.contigs.RAST.CDS.1578 | -
Adenosine Deaminase | Adenosine + H2O + H+ -> Inosine + Ammonium | cytosol | 3.5.4.4 | ERR2221385.contigs.RAST.CDS.1217 | -
adenosine hydrolase | Adenosine + H2O -> Adenine + D-ribose | cytosol | 3.2.2.8 | ERR2221385.contigs.RAST.CDS.293 or ERR2221385.contigs.RAST.CDS.420 or ERR2221385.contigs.RAST.CDS.229 | -
5-Nucleotidase (IMP) | H2O + IMP -> Inosine + phosphate | cytosol | 3.1.3.5, 3.1.3.99 | ERR2221385.contigs.RAST.CDS.1004 | -
xanthine phosphoribosyltransferase | 5-Phospho-alpha-D-ribose 1-diphosphate + Xanthine -> Diphosphate + Xanthosine 5-phosphate | cytosol | 2.4.2.22, 2.4.2.8 | ERR2221385.contigs.RAST.CDS.1033 or ERR2221385.contigs.RAST.CDS.1230 | -